Pathway: Streptomycin biosynthesis - Candidatus Planktophila sulfonica
KEGG pathway psuf00521
Organism: Candidatus Planktophila sulfonica (Prokaryotes > Bacteria > Actinomycetota > Planktophila)
Projected from a reference pathway through KEGG orthologs, so not all of it need apply to this organism.
Class: Metabolism > Biosynthesis of other secondary metabolites

[dTDP-L-Rha biosynthesis, Glc-1P => dTDP-L-Rha (module M00793, partly present)]
1. D-Glucose 1-phosphate => dTDP-glucose. dTTP + D-Glucose 1-phosphate <=> Diphosphate + dTDP-glucose (R02328, EC 2.7.7.24). Catalysed by glucose-1-phosphate thymidylyltransferase: A1sIA56_00185.
2. dTDP-glucose => dTDP-4-oxo-6-deoxy-D-glucose. dTDP-glucose <=> dTDP-4-oxo-6-deoxy-D-glucose + H2O (R06513, EC 4.2.1.46). Catalysed by dTDP-glucose 4,6-dehydratase: A1sIA56_00215.
3. dTDP-4-oxo-6-deoxy-D-glucose => dTDP-4-dehydro-beta-L-rhamnose. Reaction R06514. No gene is listed for this step.
4. dTDP-4-dehydro-beta-L-rhamnose => dTDP-L-rhamnose. Reaction R02777. No gene is listed for this step.

[Further reactions]
  D-Glucose 6-phosphate <=> 1D-myo-Inositol 3-phosphate (R07324, EC 5.5.1.4). Catalysed by myo-inositol-1-phosphate synthase: A1sIA56_03995.
  1D-myo-Inositol 3-phosphate => myo-Inositol. 1D-myo-Inositol 3-phosphate + H2O <=> myo-Inositol + Orthophosphate (R01187, EC 3.1.3.25). Catalysed by myo-inositol-1(or 4)-monophosphatase: A1sIA56_02455.
  myo-Inositol => 2,4,6/3,5-Pentahydroxycyclohexanone. myo-Inositol + NAD+ <=> 2,4,6/3,5-Pentahydroxycyclohexanone + NADH + H+ (R01183, EC 1.1.1.18). Catalysed by myo-inositol 2-dehydrogenase / D-chiro-inositol 1-dehydrogenase: A1sIA56_01475.
  D-Glucose => D-Glucose 6-phosphate. ATP + D-Glucose <=> ADP + D-Glucose 6-phosphate (R00299, EC 2.7.1.2). Catalysed by glucokinase: A1sIA56_02275, A1sIA56_04025, A1sIA56_06555.
